Oxidative phosphorylation in Streptomyces fodineus

Class: Energy metabolism. Proteins placed by automatic annotation (unreviewed entries).

Member: cytochrome-c oxidase (EC 7.1.1.9). Genes: BFF78_03565 (A0A1D7Y3V3), BFF78_03690 (A0A1D7Y3V8), BFF78_20690 (A0A1D7YCU3), BFF78_30410 (A0A1D7YGY7), BFF78_32655 (A0A1D7YHW5)
  4 Fe(II)-[cytochrome c] + O2 + 8 H(+)(in) = 4 Fe(III)-[cytochrome c] + 2 H2O + 4 H(+)(out) [RHEA:11436]
